MapMan bin: Chromatin organisation > post-translational histone modification > histone acetylation > NuA4 histone acetyltransferase complex > TINTIN module > component EAF7
Species: Tripterygium wilfordii
Database: MapMan bin assignment (PLAZA 5.0)
Identifier: 12.3.1.1.3.1
Parent bin: Chromatin organisation > post-translational histone modification > histone acetylation > NuA4 histone acetyltransferase complex > TINTIN module

Genes assigned to this bin (1):
- TWI31G0802
